Exchange and demand reactions in Mycoplasma molare ATCC 27746
Subsystem of EMBL GEMs Mycoplasma molare ATCC 27746, a genome-scale metabolic model of Mycoplasma molare ATCC 27746. It holds 80 reactions.

Boundary reactions, extracellular space, both ways: D-Glucose; H2O; H+; Bicarbonate; L-Leucine; L-Alanine; Chloride; Dextrin; Acetaldehyde; Phosphate; Riboflavin; Ammonium; L-Malate; L-Glutamine; L-Threonine; L-Arginine; Cys-Gly; Maltose; Maltotriose; Starch n=1200 repeat units (300 repeat units amylose, 900 repeat units amylopectin, corresponds to potatoe starch); Amylose (n=300 repeat units, alpha-1,4-glc); Fe3+; L-Lysine; Ornithine; L-Aspartate; L-Phenylalanine; Potassium; Butyrate (n-C4:0); Benzoate; Calcium; Magnesium; Mn2+; Co2+; Zinc; CO2; Coenzyme A; Cu2+; O2; Cytidine; Deoxyadenosine; Dihydroxyacetone; Fe2+; Folate; D-Fructose; Glycerophosphoglycerol; Galactitol; D-Glyceraldehyde; Glycogen (n=1500 repeat units) (glc alpha 1,4/6 glc); Glycerol; Guanine; Hydrogen sulfide; L-Histidine; L-Isoleucine; Lipoate; L-Lactate; Maltoheptaose; D-Mannose; L-Methionine; Undecaprenyl-diphospho-N-acetylmuramoyl-(N-acetylglucosamine)-L-ala-D-glu-meso-2,6-diaminopimeloyl-D-ala-D-ala; Nicotinate; NMN; Nitrite; Phthiocerol dimycocerosate A (Mtb); L-Prolinylglycine; Putrescine; Pullulan (n=1200 repeat units, alpha-1,4 and alph-1,6 bounds); Quinate; L-Tryptophan; L-Tyrosine; L-Valine; Alpha-D-Ribose 5-phosphate; Urea; Sulfur; Sucrose; Thiamin; Thymidine; Trehalose; Uracil; L-Xylulose.

Boundary reactions, cytosol, leaves the system: Lipoate (protein bound).